EMBL GEMs Actinoalloteichus hoggarensis DSM 45943, a genome-scale metabolic model of Actinoalloteichus hoggarensis DSM 45943: subsystems with one or two reactions
The model file names no subsystems; reactions are grouped by the subsystem or pathway that their identifiers have in BiGG, VMH, KEGG or MetaCyc, so a group may be only a fragment of its pathway.

Glycolysis
- ATP + 2 H+ + 2-Dehydro-D-gluconate -> ADP + 6-Phospho-2-dehydro-D-gluconate in the cytosol. Dehydrogluconokinase (EC 2.7.1.13), encoded by WP_093941544.1.
- NADPH + 6-Phospho-2-dehydro-D-gluconate <-> 6-Phospho-D-gluconate + 2 H+ + NADP+ in the cytosol. Phosphogluconate 2 dehydrogenase (EC 1.1.1.43), encoded by WP_093942822.1.

Benzoate degradation
- CoA + 3-Oxoadipyl-CoA -> Acetyl-CoA + Succinyl-CoA in the cytosol. 3-oxoadipyl-CoA thiolase (EC 2.3.1.174), encoded by WP_093941569.1.

Aminosugars metabolism
- N-Acetyl-D-glucosamine 6-phosphate <-> N-Acetyl-D-glucosamine 1-phosphate in the cytosol. Phosphoacetylglucosamine mutase (EC 5.4.2.3), encoded by WP_093943656.1.

Vitamins & Cofactor Biosynthesis
- Acyl carrier protein + H2O -> Apoprotein + H+ + Pantetheine 4'-phosphate in the cytosol. [acyl-carrier-protein] phosphodiesterase (EC 3.1.4.14), encoded by WP_093943565.1.

Propanoate metabolism
- ATP + CoA + Propionate (n-C3:0) -> AMP + Propanoyl-CoA + Diphosphate in the cytosol. Acetyl-CoA synthase (propionate) (EC 6.2.1.17), encoded by WP_093939726.1.
- ATP + Bicarbonate + Propanoyl-CoA -> ADP + H+ + (S)-Methylmalonyl-CoA + Phosphate in the cytosol. Propionyl-CoA carboxylase (EC 6.4.1.3), encoded by WP_093943375.1 and WP_093944466.1.

Purine synthesis
- Adenosine + GTP -> AMP + GDP + H+ in the cytosol. Adenosine kinase, encoded by WP_093944723.1.
- Adenosine + DGTP -> AMP + DGDP + H+ in the cytosol. Adenosine kinase, encoded by WP_093944723.1.

Thiamine metabolism
- 5-amino-1-(5-phospho-D-ribosyl)imidazole + 2 H+ -> 4-Amino-5-hydroxymethyl-2-methylpyrimidine + Glycolaldehyde + Phosphate in the cytosol. 4 amino 5 hydroxymethyl 2 methylpyrimidine synthetase, encoded by WP_093944067.1.

IMP Biosynthesis
- 5-amino-1-(5-phospho-D-ribosyl)imidazole + CO2 <-> 5-amino-1-(5-phospho-D-ribosyl)imidazole-4-carboxylate + H+ in the cytosol. Phosphoribosylaminoimidazole carboxylase (EC 4.1.1.21), encoded by (WP_093943446.1 and WP_093944792.1) or (WP_093944791.1 and WP_093944792.1).

Ubiquinone Biosynthesis
- 2-Demethylmenaquinone 8 + S-Adenosyl-L-methionine + H+ -> S-Adenosyl-L-homocysteine + Menaquinol 8 in the cytosol. S-adenosylmethione:2-demthylmenaquinone methyltransferase (menaquinone 8), encoded by WP_093944090.1.

Glycine, serine and threonine metabolism
- Betaine aldehyde + H2O + NAD+ -> Glycine betaine + 2 H+ + NADH in the cytosol. Betaine-aldehyde dehydrogenase (EC 1.2.1.8), encoded by WP_093940303.1.
- Glycine + H+ + Lipoylprotein -> CO2 + S Aminomethyldihydrolipoylprotein in the cytosol. Glycine-cleavage complex (EC 1.4.4.2), encoded by WP_093941238.1.

Alternate Carbon and Nitrogen source, Amines and Polyamines Metabolism
- Betaine aldehyde + H2O + NADP+ -> Glycine betaine + 2 H+ + NADPH in the cytosol. Betaine-aldehyde dehydrogenase (EC 1.2.1.8), encoded by WP_093940303.1.

Starch and sucrose metabolism
- H2O + Cellobiose -> 2 D-Glucose in the cytosol. Beta-glucosidase (EC 3.2.1.74), encoded by WP_093944535.1.
- H2O + Maltose -> 2 D-Glucose in the cytosol. Alpha glucosidase (EC 3.2.1.20), encoded by WP_093940687.1.

Pyrimidine metabolism
- CTP + H+ + H2O -> Ammonium + UTP in the cytosol. DCTP deaminase (EC 3.5.4.13), encoded by WP_093943920.1.

Folate biosynthesis
- Dihydroneopterin -> Glycolaldehyde + 2 Amino 4 hydroxy 6 hydroxymethyl 7 8 dihydropteridine in the cytosol. Dihydroneopterin aldolase, no gene assigned.

UTP/CTP de novo Synthesis
- (S)-Dihydroorotate + Menaquinone 6 <-> Orotate + Menaquinol 6 in the cytosol. DHORD3 (EC 1.3.3.1), encoded by WP_093943746.1.

Riboflavin metabolism
- GTP + 3 H2O -> Formate + 2 H+ + Diphosphate + 2 5 Diamino 6 hydroxy 4 5 phosphoribosylamino pyrimidine in the cytosol. GTP cyclohydrolase II, encoded by WP_093941377.1.
- H+ + H2O + 2 5 Diamino 6 hydroxy 4 5 phosphoribosylamino pyrimidine -> 5-Amino-6-(5'-phosphoribosylamino)uracil + Ammonium in the cytosol. Diaminohydroxyphosphoribosylaminopyrimidine deaminase, encoded by WP_093941834.1.

Cellulose Metabolism
- 124 H2O + Celluose (n=500 repeating units, beta-1,4 glc) -> 125 Cellulose (n=4 repeating units) in the extracellular space. Endoglucanase (beta-1,4 glc) (extracellular), encoded by WP_093942258.1.

Fatty acid synthesis
- 3 H+ + Malonyl-[acyl-carrier protein] + 2 NADPH + Octadecanoyl-ACP (n-C18:0ACP) -> Acyl carrier protein + CO2 + H2O + 2 NADP+ + Eicosanoyl-ACP (n-C20:0) in the cytosol. Fatty acid biosynthesis (n-C20:0), no gene assigned.

Methane metabolism
- Formate + NAD+ -> CO2 + NADH in the cytosol. Formate dehydrogenase (EC 1.2.1.2), encoded by WP_093941938.1 or (WP_093940718.1 and WP_093944257.1).

Phosphate and sulfur
- Methanesulfonate + O2 + Flavin mononucleotide reduced -> Formaldehyde + FMN + H+ + H2O + Sulfite in the cytosol. FmnRD dependent monooxygenase  methanesulfonate, encoded by WP_093943223.1.
- O2 + Taurine + Flavin mononucleotide reduced -> FMN + H+ + H2O + Sulfite + Aminoacetaldehyde in the cytosol. FMN dependent monooxygenase  taurine, encoded by WP_093943223.1.

Photosynthesis
- H+ + NADP+ + 2 Reduced ferredoxin <-> NADPH + 2 Oxidized ferredoxin in the cytosol. Ferredoxin---NADP+ reductase (EC 1.18.1.2), no gene assigned.

Respiratory chain
- NADP+ + Reduced ferredoxin <-> H+ + NADPH + Oxidized ferredoxin in the cytosol. FRDO (EC 1.18.1.2), encoded by WP_093939928.1 and WP_093939929.1.
- H+ + NADPH + Menaquinone 6 -> NADP+ + Menaquinol 6 in the cytosol. NADPHQR, encoded by WP_093941846.1.

One carbon pool by folate
- 5,6,7,8-Tetrahydrofolate + S Aminomethyldihydrolipoylprotein -> 5,10-Methylenetetrahydrofolate + Ammonium + Dihydrolipolprotein in the cytosol. Glycine cleavage complex (EC 2.1.2.10), encoded by WP_093940382.1 or WP_093940524.1 or WP_093943219.1.

Glyoxylate Metabolism
- ATP + (R)-Glycerate -> 3-Phospho-D-glycerate + ADP + H+ in the cytosol. Glycerate kinase (EC 2.7.1.31), encoded by WP_093942606.1 or WP_093944724.1.
- ATP + CoA + Oxalate -> AMP + Oxalyl-CoA + Diphosphate in the cytosol. OXACOAL (EC 6.2.1.8), no gene assigned.

Central Metabolism
- Butanoyl-CoA <-> Isobutyryl-CoA in the cytosol. Isobutyryl-CoA mutase (EC 5.4.99.13), encoded by WP_093943611.1 and WP_093944802.1.
- Myo-Inositol + NAD+ -> H+ + NADH + 2-Inosose in the cytosol. Inositol 2-dehydrogenase (EC 1.1.1.18), encoded by WP_093941304.1 or WP_093944483.1.

Citrate cycle (TCA cycle)
- Isocitrate + NAD+ <-> 2-Oxoglutarate + CO2 + NADH in the cytosol. Isocitrate dehydrogenase (NAD) (EC 1.1.1.41), encoded by WP_093942042.1.

Channel-type facilitator
- Potassium [cytosol] + H+ [extracellular space] -> H+ [cytosol] + Potassium [extracellular space]. Potassium transport out via proton antiport, encoded by WP_093943545.1 or WP_093943548.1 or WP_093943549.1 or WP_093943550.1 or WP_093944801.1.
- Nitrite [cytosol] -> Nitrite [extracellular space]. Nitrite transport, extracellular, encoded by WP_093940908.1.

Laminarine Metabolism
- H2O + Laminaribiose -> 2 D-Glucose in the cytosol. Laminaribiase, encoded by WP_093944535.1.
- 14 H2O + Laminarin (n=30 repeat units, beta -1,3 glc) -> 15 Laminaribiose in the extracellular space. Laminarinase (extracellular), encoded by WP_093941625.1.

Inositol phosphate metabolism
- D-Glucose 6-phosphate -> 1D-myo-Inositol 1-phosphate in the cytosol. Myo Inositol 1 phosphate synthase (EC 5.5.1.4), encoded by WP_093943943.1.

1 2 Propanediol Catabolism
- CoA + NAD+ + Propanal <-> H+ + NADH + Propanoyl-CoA in the cytosol. Methylmalonate-semialdehyde dehydrogenase (propanol) (EC 1.2.1.87), encoded by WP_093941916.1.

Inositol Metabolism
- CoA + Malonate semialdehyde + NAD+ -> Acetyl-CoA + CO2 + NADH in the cytosol. Methylmalonate-semialdehyde dehydrogenase (malonic semialdehyde) (EC 1.2.1.27), encoded by WP_093941916.1.

Mannitol Metabolism
- NAD+ + D-Mannitol -> D-Fructose + H+ + NADH in the cytosol. Mannitol dehydrogenase (fructose) (EC 1.1.1.67), encoded by WP_093944664.1.
- NAD+ + D-Mannitol <-> H+ + D-Mannose + NADH in the cytosol. Mannitol dehydrogenase (EC 1.1.1.255), encoded by WP_093944664.1.

Sugar Metabolism
- Maltoheptaose -> Maltooligosyltrehalose in the cytosol. MOTS, encoded by WP_093942537.1.
- H2O + Maltooligosyltrehalose -> Maltopentaose + Trehalose in the cytosol. MOTH, encoded by WP_093942538.1.

NAD Metabolism
- ATP + Deamino-NAD+ + L-Glutamine + H2O -> AMP + L-Glutamate + H+ + NAD+ + Diphosphate in the cytosol. Nicotinate-mononucleotide adenylyltransferase (EC 6.3.5.1), encoded by WP_093943233.1.

Nicotinate and nicotinamide metabolism
- H+ + Nicotinate + 5-Phospho-alpha-D-ribose 1-diphosphate -> Nicotinate D-ribonucleotide + Diphosphate in the cytosol. NAPRTase (EC 2.4.2.11), encoded by WP_093940457.1.

Other
- H+ + Ammonia <-> Ammonium in the cytosol. Ammomnium proton dissociation, spontaneous (no gene).

Biomass and maintenance functions
- ATP + H2O -> ADP + H+ + Phosphate in the cytosol. Nucleoside-triphosphatase (ATP) (EC 3.6.4.9), encoded by WP_093943428.1 or WP_093943868.1 or WP_093944389.1.
- ATP + H2O -> ADP + H+ + Phosphate in the cytosol. ATP maintenance requirement (EC 3.6.1.15, 3.6.1.3, 3.6.1.5), spontaneous (no gene).

Gluconeogenesis
- H+ + Pyruvate + Lipoamide -> CO2 + S-Acetyldihydrolipoamide in the cytosol. Pyruvate dehydrogenase (lipoamide) (EC 1.2.4.1), encoded by WP_093940445.1 or (WP_093943936.1 and WP_093943937.1).
- CoA + S-Acetyldihydrolipoamide <-> Acetyl-CoA + Dihydrolipoamide in the cytosol. Pyruvate dehydrogenase (dihydrolipoamide) reversible (EC 2.3.1.12), no gene assigned.

Respiration
- ATP + Diphosphate -> ADP + Inorganic triphosphate in the cytosol. Polyphosphate kinase, encoded by WP_093943323.1.

CoA Biosynthesis
- D-4'-Phosphopantothenate + ATP + L-Cysteine -> N-((R)-4-Phosphopantothenoyl)-L-cysteine + AMP + H+ + Diphosphate in the cytosol. 4'-Phosphopantothenate:L-cysteine ligase (EC 6.3.2.5), encoded by WP_093941366.1.

Vitamin B6 metabolism
- O2 + Pyridoxine -> Hydrogen peroxide + Pyridoxal in the cytosol. Pyridoxine oxidase (EC 1.4.3.5), encoded by WP_093943697.1.

Pyridoxine Metabolism
- 2 Hydrogen peroxide + Pyridoxamine -> 2 H2O + Ammonium + 0.5 O2 + Pyridoxal in the cytosol. Pyridoxal oxidase (EC 1.4.3.5), encoded by WP_093943697.1.

Nucleotides
- ATP + H+ + Sulfate -> Adenosine 5'-phosphosulfate + Diphosphate in the cytosol. Sulfate adenylyltransferase (EC 2.7.7.4), encoded by WP_093943148.1 and WP_093943149.1.

Secondary transporters
- H+ [extracellular space] + D-Sorbitol [extracellular space] -> H+ [cytosol] + D-Sorbitol [cytosol]. D sorbitol transport in via proton symport, no gene assigned.

Cofactor Metabolism
- Isochorismate + Succinic semialdehyde -> 2-Succinyl-6-hydroxy-2,4-cyclohexadiene-1-carboxylate + Pyruvate in the cytosol. SHCHCS, encoded by WP_093939909.1.
- Fe2+ + Sirohydrochlorin 2 -> 2 H+ + Siroheme in the cytosol. SHCHF2, encoded by WP_093940878.1.

Alanine, aspartate and glutamate metabolism
- Pyruvate + L-Serine <-> L-Alanine + Hydroxypyruvate in the cytosol. Serine-pyruvate aminotransferase (EC 2.6.1.51), encoded by WP_093941059.1.

Oxidoreduction of electron transfer metabolites
- H+ + NADPH + Succinyl-CoA <-> CoA + NADP+ + Succinic semialdehyde in the cytosol. Succinyl-coA reductase (NADPH) (EC 1.2.1.76), encoded by WP_093941277.1.

Cofactor and Prosthetic Group Metabolism
- Hydrogen peroxide + Reduced thioredoxin -> 2 H2O + Oxidized thioredoxin in the cytosol. Hydrogen peroxide reductase (thioredoxin) (EC 1.11.1.16), encoded by (WP_093940468.1 and WP_093940618.1) or (WP_093940468.1 and WP_093943991.1).

Tryptophan metabolism
- 2-Oxoglutarate + L-Tryptophan <-> L-Glutamate + Indolepyruvate in the cytosol. Tryptophan transaminase (EC 2.6.1.27), encoded by WP_093942434.1 or WP_093944893.1.

Aminosugar metabolism
- H2O + UDP-N-acetyl-D-glucosamine -> N-Acetyl-D-mannosamine + H+ + UDP in the cytosol. UDP-N-acetyl-D-glucosamine 2-epimerase (Hydrolysis) (EC 5.1.3.7), encoded by WP_093944073.1.